L-methionine biosynthesis via de novo pathway in Lentzea jiangxiensis

Class: Amino-acid biosynthesis. Proteins placed by automatic annotation (unreviewed entries).

Sub-pathway: L-homoserine from L-aspartate
Step 1 of 3: aspartate kinase (EC 2.7.2.4). Genes: SAMN05421507_104470 (A0A1H0NN35)
  L-aspartate + ATP = 4-phospho-L-aspartate + ADP [RHEA:23776]
Step 2 of 3: aspartate-semialdehyde dehydrogenase (EC 1.2.1.11). Genes: asd (SAMN05421507_104469, A0A1H0NNY4)
  L-aspartate 4-semialdehyde + phosphate + NADP(+) = 4-phospho-L-aspartate + NADPH + H(+) [RHEA:24284]
Step 3 of 3: homoserine dehydrogenase (EC 1.1.1.3). Genes: SAMN05421507_101780 (A0A1H0FH89)
  L-homoserine + NAD(+) = L-aspartate 4-semialdehyde + NADH + H(+) [RHEA:15757]
  L-homoserine + NADP(+) = L-aspartate 4-semialdehyde + NADPH + H(+) [RHEA:15761]

Sub-pathway: L-methionine from L-homocysteine (MetH route)
Step 1 of 1: methionine synthase (EC 2.1.1.13). Genes: SAMN05421507_10249 (A0A1H0ICC6), SAMN05421507_105329 (A0A1H0Q6C2)
  (6S)-5-methyl-5,6,7,8-tetrahydrofolate + L-homocysteine = (6S)-5,6,7,8-tetrahydrofolate + L-methionine [RHEA:11172]

Sub-pathway: O-acetyl-L-homoserine from L-homoserine
Step 1 of 1: homoserine O-acetyltransferase (EC 2.3.1.31). Genes: metXA (SAMN05421507_101660, A0A1H0F6W4)
  L-homoserine + acetyl-CoA = O-acetyl-L-homoserine + CoA [RHEA:13701]
